EMBL GEMs Hippea jasoniae Mar08 272r: Exchange and demand reactions
Organism: Hippea jasoniae Mar08 272r
108 reactions.

Boundary reactions, extracellular space, both ways: (S)-Propane-1,2-diol; H2O; H+; 2-Phosphoglycolate; L-Leucine; 3-Hydroxypropanoate; 4-Aminobenzoate; 4-Hydroxybenzaldehyde; L-Alanine; Chloride; Acetaldehyde; Acetate; Choline; Phosphate; Inosine; Ammonium; D-Alanyl-D-alanine; D-Alanine; L-Glutamine; L-Serine; L-Threonine; D Arabinose; Fe3+; L-Lysine; Potassium; Methanol; Butyrate (n-C4:0); Benzaldehyde; Calcium; Citrate; Magnesium; Mn2+; Co2+; Zinc; Succinate; Formate; CO2; Cu2+; O2; L-Glutamate; Decanoate (n-C10:0); Dodecanoate (n-C12:0); D-Lactate; D-Serine; Deoxyuridine; Phosphoethanolamine KDO(2)-lipid (A); Hexadecanoate (n-C16:0); Hexadecenoate (n-C16:1); Octadecanoate (n-C18:0); Octadecenoate (n-C18:1); Tetradecanoate (n-C14:0); Ethanolamine; Ethanol; H2; Fe2+; Enterochelin; Fe-enterobactin; D-Fructose; D-Glucose 1-phosphate; Sn-Glycero-3-phosphoethanolamine; Galactitol; D-Glucuronate; Beta-1,3/1,4-glucan (Barley, n=6, Glc beta1->3,4 Glc); Glycerol 3-phosphate; Glycine betaine; Glycerol; 4-Amino-4-deoxy-L-arabinose modified core oligosaccharide lipid A (G. metallireducens, variant 1); 4-Amino-4-deoxy-L-arabinose modified core oligosaccharide lipid A (G. metallireducens, variant 2); Guanine; Hydrogen sulfide; Protoheme; 4-Hydroxyphenylacetate; Hypoxanthine; Hexanoate (n-C6:0); Indole 3 acetaldehyde; L-Isoleucine; KDO(2)-lipid IV(A); D-Mannose 1-phosphate; D-Mannose 6-phosphate; L-Methionine; Molybdate; Undecaprenyl-diphospho-N-acetylmuramoyl-(N-acetylglucosamine)-L-ala-D-glu-meso-2,6-diaminopimeloyl-D-ala-D-ala; Undecaprenyl diphosphate; Methanesulfonate; Nitrite; Nitrate; Undecaprenyl diphosphate galactose-rhamnose-mannose-abequose-acetyl; Octanoate (n-C8:0); Phenylacetic acid; Phthiocerol dimycocerosate A (Mtb); Propionate (n-C3:0); Putrescine; Pyruvate; Sulfate; L-Valine; Ribitol; Spermidine; Urea; Toluene; Tetradecenoate (n-C14:1); Undecaprenyl phosphate; Xanthine; Xanthosine.
Boundary reactions, cytosol, leaves the system: 2-Octaprenyl-6-hydroxyphenol; 4-Hydroxy-benzyl alcohol; 5'-deoxyribose; Bis-molybdopterin guanine dinucleotide; Siroheme.